PpGpp biosynthesis in Pseudomonas laurylsulfatiphila

Class: Purine metabolism. Proteins placed by automatic annotation (unreviewed entries).

Sub-pathway: ppGpp from GDP
Step 1 of 1: guanosine-3',5'-bis(diphosphate) 3'-diphosphatase (EC 3.1.7.2). Genes: CD175_20370 (A0A2S6FIC9)
  guanosine 3',5'-bis(diphosphate) + H2O = GDP + diphosphate + H(+) [RHEA:14253]
